Dimethylallyl diphosphate biosynthesis in Panurus biarmicus

Class: Isoprenoid biosynthesis. Proteins placed by automatic annotation (unreviewed entries).

Sub-pathway: dimethylallyl diphosphate from isopentenyl diphosphate
Step 1 of 1: isopentenyl-diphosphate Delta-isomerase (EC 5.3.3.2). Genes: Idi1 (PANBIA_R02525, A0A7K6MVW3)
  isopentenyl diphosphate = dimethylallyl diphosphate [RHEA:23284]
